Organism: Mumia flava. Proteins placed by automatic annotation (unreviewed entries).

Member: D-alanine--D-alanine ligase (EC 6.3.2.4). Genes: ddl (CLV56_3362, A0A2M9B7F3)
  2 D-alanine + ATP = D-alanyl-D-alanine + ADP + phosphate + H(+) [RHEA:11224]
Member: UDP-N-acetylmuramate dehydrogenase (EC 1.3.1.98). Genes: murB (CLV56_2531, A0A0B2BMF5)
  UDP-N-acetyl-alpha-D-muramate + NADP(+) = UDP-N-acetyl-3-O-(1-carboxyvinyl)-alpha-D-glucosamine + NADPH + H(+) [RHEA:12248]
Member: glutamate racemase (EC 5.1.1.3). Genes: murI (CLV56_4028, A0A0B2AWR1)
  L-glutamate = D-glutamate [RHEA:12813]
Member: UDP-N-acetylmuramoyl-L-alanine--D-glutamate ligase (EC 6.3.2.9). Genes: murD (CLV56_0230, A0A0B2BQ96)
  UDP-N-acetyl-alpha-D-muramoyl-L-alanine + D-glutamate + ATP = UDP-N-acetyl-alpha-D-muramoyl-L-alanyl-D-glutamate + ADP + phosphate + H(+) [RHEA:16429]
Member: UDP-N-acetylmuramate--L-alanine ligase (EC 6.3.2.8). Genes: murC (CLV56_0227, A0A0B2BV55)
  UDP-N-acetyl-alpha-D-muramate + L-alanine + ATP = UDP-N-acetyl-alpha-D-muramoyl-L-alanine + ADP + phosphate + H(+) [RHEA:23372]
Member: UDP-N-acetylmuramoyl-L-alanyl-D-glutamate--2,6-diaminopimelate ligase (EC 6.3.2.13). Genes: murE (CLV56_0233, A0A2M9BDL9)
  UDP-N-acetyl-alpha-D-muramoyl-L-alanyl-D-glutamate + meso-2,6-diaminopimelate + ATP = UDP-N-acetyl-alpha-D-muramoyl-L-alanyl-gamma-D-glutamyl-meso-2,6-diaminopimelate + ADP + phosphate + H(+) [RHEA:23676]
Member: UDP-N-acetylmuramoyl-tripeptide--D-alanyl-D-alanine ligase (EC 6.3.2.10). Genes: murF (CLV56_0232, A0A2M9BDL2)
  D-alanyl-D-alanine + UDP-N-acetyl-alpha-D-muramoyl-L-alanyl-gamma-D-glutamyl-meso-2,6-diaminopimelate + ATP = UDP-N-acetyl-alpha-D-muramoyl-L-alanyl-gamma-D-glutamyl-meso-2,6-diaminopimeloyl-D-alanyl-D-alanine + ADP + phosphate + H(+) [RHEA:28374]
Member: phospho-N-acetylmuramoyl-pentapeptide-transferase (EC 2.7.8.13). Genes: mraY (CLV56_0231, A0A2M9BDM2)
  UDP-N-acetyl-alpha-D-muramoyl-L-alanyl-gamma-D-glutamyl-meso-2,6-diaminopimeloyl-D-alanyl-D-alanine + di-trans,octa-cis-undecaprenyl phosphate = di-trans,octa-cis-undecaprenyl diphospho-N-acetyl-alpha-D-muramoyl-L-alanyl-D-glutamyl-meso-2,6-diaminopimeloyl-D-alanyl-D-alanine + UMP [RHEA:28386]
Member: undecaprenyldiphospho-muramoylpentapeptide beta-N-acetylglucosaminyltransferase (EC 2.4.1.227). Genes: murG (CLV56_0228, A0A0B2BUQ4)
  di-trans,octa-cis-undecaprenyl diphospho-N-acetyl-alpha-D-muramoyl-L-alanyl-D-glutamyl-meso-2,6-diaminopimeloyl-D-alanyl-D-alanine + UDP-N-acetyl-alpha-D-glucosamine = di-trans,octa-cis-undecaprenyl diphospho-[N-acetyl-alpha-D-glucosaminyl-(1->4)]-N-acetyl-alpha-D-muramoyl-L-alanyl-D-glutamyl-meso-2,6-diaminopimeloyl-D-alanyl-D-alanine + UDP + H(+) [RHEA:31227]
Other members. Genes: CLV56_0242 (A0A2M9BDM3), CLV56_0278 (A0A2M9BDW3), CLV56_0869 (A0A2M9BFD5)

Pathway: peptidoglycan biosynthesis (cell wall biogenesis) in Mumia flava.
